A KEGG organism pathway
Organism: Ruminiclostridium papyrosolvens (Prokaryotes > Bacteria > Clostridia > Ruminiclostridium)
Derived from the reference map by orthology, which does not show that the pathway is active here.

[Reactions]
* trans-3-Chloro-2-propene-1-ol => trans-3-Chloroallyl aldehyde. trans-3-Chloro-2-propene-1-ol + NAD+ <=> trans-3-Chloroallyl aldehyde + NADH + H+ (R05233, EC 1.1.1.1). Catalysed by acetaldehyde dehydrogenase / alcohol dehydrogenase: adhE (P0092_20670), adhE (P0092_21465).
* cis-3-Chloro-2-propene-1-ol => cis-3-Chloroallyl aldehyde. cis-3-Chloro-2-propene-1-ol + NAD+ <=> cis-3-Chloroallyl aldehyde + NADH + H+ (R05234, EC 1.1.1.1). Catalysed by acetaldehyde dehydrogenase / alcohol dehydrogenase: adhE.
* Acetylene => Ethylene. Acetylene + Reduced ferredoxin + 2 H+ + ATP + H2O <=> Ethylene + Oxidized ferredoxin + ADP + Orthophosphate (R05496, EC 1.18.6.1). Catalysed by nitrogenase molybdenum-iron protein alpha chain: P0092_14575; nitrogenase iron protein NifH: nifH (P0092_14590); nitrogenase molybdenum-iron protein beta chain: P0092_14570.

Name of this pathway: Chloroalkane and chloroalkene degradation - Ruminiclostridium papyrosolvens
KEGG pathway rpay00625
Class: Metabolism > Xenobiotics biodegradation and metabolism
